One subsystem of Path2Models BMID000000141765, a genome-scale metabolic model of Pseudoalteromonas sp. (strain SM9913): 26 reactions and 47 genes.
The model assigns no subsystems; reactions are grouped by the KEGG pathway of their KEGG reaction, so a group may be only a fragment of its pathway. Arrows are two-way because the pipeline did not curate directions.

reaction | equation | compartment | EC | gene rule | PMID
oxalosuccinate carboxy-lyase (2-oxoglutarate-forming) | H(+) + oxalatosuccinate(3-) <=> CO(2) + 2-oxoglutarate | intracellular | 1.1.1.41, 1.1.1.42, 4.1.1.- | PSM_A1311 or PSM_A1689 or PSM_B0541 or MetaCyc_GH93_1335_MONOMER or MetaCyc_GH93_1709_MONOMER | -
R00621 | 2 H(+) + 2-oxoglutarate + Thiamine diphosphate <=> CO(2) + 3-Carboxy-1-hydroxypropyl-ThPP | intracellular | 1.2.4.2 | PSM_A1619 or PSM_A1618 or PSM_A2304 or PSM_A2702 | -
R03316 | [Dihydrolipoyllysine-residue succinyltransferase] S-succinyldihydrolipoyllysine + Thiamine diphosphate <=> 3-Carboxy-1-hydroxypropyl-ThPP + Enzyme N6-(lipoyl)lysine | intracellular | 1.2.4.2 | PSM_A1619 or PSM_A1618 or PSM_A2304 or PSM_A2702 | -
R03270 | H(+) + [Dihydrolipoyllysine-residue acetyltransferase] S-acetyldihydrolipoyllysine + Thiamine diphosphate <=> 2-Hydroxyethyl-ThPP + Enzyme N6-(lipoyl)lysine | intracellular | 1.2.4.1 | PSM_A2704 or PSM_A2304 or PSM_A2702 or PSM_A2703 | -
pyruvate:thiamin diphosphate acetaldehydetransferase (decarboxylating) | H(+) + H(+) + pyruvate + Thiamine diphosphate <=> CO(2) + 2-Hydroxyethyl-ThPP | intracellular | 1.2.4.1, 2.2.1.6, 4.1.1.1 | PSM_A2704 or PSM_A0254 or PSM_A0255 or PSM_B0539 or PSM_B0540 or PSM_A2304 or PSM_A2702 or PSM_A2703 or MetaCyc_GH93_2739_MONOMER | -
ATP:oxaloacetate carboxy-lyase (transphosphorylating;phosphoenolpyruvate-forming) | CO(2) + ADP + phosphoenolpyruvate <=> ATP + oxaloacetate | intracellular | 4.1.1.49 | PSM_A0722 or PSM_B0388 or MetaCyc_GH93_735_MONOMER | -
acetyl-CoA:oxaloacetate C-acetyltransferase (thioester-hydrolysing) | H2O + acetyl-CoA(4-) + oxaloacetate <=> H(+) + CoA + citrate | intracellular | 2.3.3.1, 2.3.3.3, 4.1.3.7 | PSM_A1625 or MetaCyc_GH93_1644_MONOMER | -
citrate hydro-lyase (cis-aconitate-forming) | H2O + cis-aconitate(3-) <=> citrate | intracellular | 4.2.1.3, 4.2.1.4 | PSM_A0172 or PSM_A0202 or PSM_A1293 or PSM_A1319 or MetaCyc_GH93_180_MONOMER or MetaCyc_GH93_210_MONOMER or MetaCyc_GH93_1316_MONOMER or MetaCyc_GH93_1343_MONOMER | -
acetyl-CoA:oxaloacetate C-acetyltransferase [(pro-S)-carboxymethyl-forming, ADP-phosphorylating] | CoA + citrate + ATP <=> acetyl-CoA(4-) + oxaloacetate + ADP + phosphate | intracellular | 2.3.3.8, 4.1.3.6 | PSM_A1625 | -
acetyl-CoA:enzyme N6-(dihydrolipoyl)lysine S-acetyltransferase | dihydrolipoylprotein + acetyl-CoA(4-) <=> CoA + [Dihydrolipoyllysine-residue acetyltransferase] S-acetyldihydrolipoyllysine | intracellular | 2.3.1.12 | PSM_A2703 or PSM_A2304 or PSM_A2702 or PSM_A2704 | -
pyruvate:ferredoxin 2-oxidoreductase (CoA-acetylating) | H(+) + CO(2) + reduced ferredoxin + acetyl-CoA(4-) <=> CoA + oxidized ferredoxin + pyruvate | intracellular | 1.2.7.-, 1.2.7.1 | PSM_A2304 or PSM_A2702 or PSM_A2703 or PSM_A2704 | -
2-oxoglutarate:ferredoxin oxidoreductase (decarboxylating) | 2 H(+) + CO(2) + 2 reduced ferredoxin + succinyl-CoA(5-) <=> CoA + 2 oxidized ferredoxin + 2-oxoglutarate | intracellular | 1.2.7.3 | PSM_A1618 or PSM_A1619 or PSM_A2304 or PSM_A2702 | -
Isocitrate:NAD+ oxidoreductase (decarboxylating) | NAD(+) + isocitrate(3-) <=> NADH(2-) + CO(2) + 2-oxoglutarate | intracellular | 1.1.1.286, 1.1.1.41 | PSM_B0541 or PSM_A1311 or PSM_A1689 | -
GTP:oxaloacetate carboxy-lyase (adding GTP;phosphoenolpyruvate-forming) | H(+) + oxaloacetate + GTP <=> CO(2) + GDP(2-) + phosphoenolpyruvate | intracellular | 4.1.1.32 | PSM_A0722 or PSM_B0388 | -
ITP:oxaloacetate carboxy-lyase (adding ITP; phosphoenolpyruvate-forming) | H(+) + CO(2) + phosphoenolpyruvate + IDP <=> ITP(3-) + oxaloacetate | intracellular | 4.1.1.32, 4.1.1.49 | PSM_A0722 or PSM_B0388 | -
Succinate:CoA ligase (IDP-forming) | H(+) + phosphate + IDP + succinyl-CoA(5-) <=> CoA + succinate(2-) + ITP(3-) | intracellular | 6.2.1.4 | PSM_A1616 or PSM_A1617 | -
Succinate:CoA ligase (ADP-forming) | ADP + phosphate + succinyl-CoA(5-) <=> CoA + succinate(2-) + ATP | intracellular | 6.2.1.4, 6.2.1.5 | PSM_A1616 or PSM_A1617 | -
Succinate:CoA ligase (GDP-forming) | H(+) + CoA + succinate(2-) + GTP <=> GDP(2-) + phosphate + succinyl-CoA(5-) | intracellular | 6.2.1.4 | PSM_A1616 or PSM_A1617 | -
succinyl-CoA:enzyme N6-(dihydrolipoyl)lysine S-succinyltransferase | dihydrolipoylprotein + succinyl-CoA(5-) <=> CoA + [Dihydrolipoyllysine-residue succinyltransferase] S-succinyldihydrolipoyllysine | intracellular | 2.3.1.61 | PSM_A1618 or PSM_A1619 or PSM_A2304 or PSM_A2702 | -
Succinate:ubiquinone oxidoreductase | succinate(2-) + Ubiquinone <=> Ubiquinol + fumarate(2-) | intracellular | 1.3.5.1 | PSM_A1620 or PSM_A1621 or PSM_A1622 or PSM_A1624 | -
(S)-malate hydro-lyase (fumarate-forming) | H2O + fumarate(2-) <=> (S)-malate | intracellular | 4.2.1.2 | PSM_A0050 or PSM_A1859 or MetaCyc_GH93_52_MONOMER or MetaCyc_GH93_1877_MONOMER | -
(S)-malate:NAD+ oxidoreductase | H(+) + NADH(2-) + oxaloacetate <=> NAD(+) + (S)-malate | intracellular | 1.1.1.299, 1.1.1.37, 1.1.1.38 | PSM_A2695 or MetaCyc_GH93_2730_MONOMER | -
enzyme N6-(dihydrolipoyl)lysine:NAD+ oxidoreductase | H(+) + NADH(2-) + Enzyme N6-(lipoyl)lysine <=> dihydrolipoylprotein + NAD(+) | intracellular | 1.8.1.4 | PSM_A2304 or PSM_A2702 or PSM_A1618 or PSM_A1619 or PSM_A1603 or PSM_A1604 or PSM_A1605 or PSM_A2703 or PSM_A2704 | -
Pyruvate:carbon-dioxide ligase (ADP-forming) | pyruvate + ATP + bicarbonate <=> H(+) + oxaloacetate + ADP + phosphate | intracellular | 6.4.1.1 | PSM_A0585 or PSM_A0586 or PSM_A0587 | -
Isocitrate:NADP+ oxidoreductase | H(+) + oxalatosuccinate(3-) + NADPH <=> NADP(+) + isocitrate(3-) | intracellular | 1.1.1.42 | PSM_A1311 or PSM_A1689 or PSM_B0541 | -
isocitrate hydro-lyase (cis-aconitate-forming) | H2O + cis-aconitate(3-) <=> isocitrate(3-) | intracellular | 4.2.1.3 | PSM_A0172 or PSM_A0202 or PSM_A1293 or PSM_A1319 | -

Subsystem: Citrate cycle (TCA cycle)